PWY66-429 in Hypericibacter adhaerens
Subsystem of Hypericibacter-adhaerens (paromita98/RECONSTRUCTION-OF-GENOME-SCALE-METABOLIC-MODEL), a genome-scale metabolic model of Hypericibacter adhaerens. It holds 9 reactions and 13 genes.

1. Octanoyl-[acyl-carrier protein]:malonyl-[acyl-carrier-protein] C-acyltransferase (decarboxylating) (rxn05343_c0), EC 2.3.1.179, 2.3.1.41
   H+ + Octanoyl-ACP + Malonyl-acyl-carrierprotein- -> CO2 + 3-oxodecanoyl-acp + ACP  (cytosol)
   Genes: NZ_CP042582_1_1431683_1432903 or NZ_CP042582_1_1697096_1695576 or NZ_CP042582_1_1912741_1911539 or NZ_CP042582_1_1995473_1993839 or NZ_CP042582_1_2421667_2423262 or NZ_CP042582_1_289610_288066 or NZ_CP042582_1_3019365_3018400 or NZ_CP042582_1_3287269_3285674 or NZ_CP042582_1_3325721_3324504 or NZ_CP042582_1_3498466_3497210 or NZ_CP042582_1_4995552_4996958 or NZ_CP042582_1_5306979_5308640 or NZ_CP042582_1_5761636_5760167

2. acetyl-CoA:[acyl-carrier-protein] S-acetyltransferase (rxn05349_c0), EC 2.3.1.86
   Acetyl-CoA + ACP <-> CoA + Acetyl-ACP  (cytosol)
   Genes: NZ_CP042582_1_1697096_1695576 or NZ_CP042582_1_1995473_1993839 or NZ_CP042582_1_2421667_2423262 or NZ_CP042582_1_289610_288066 or NZ_CP042582_1_3019365_3018400 or NZ_CP042582_1_3287269_3285674 or NZ_CP042582_1_4995552_4996958 or NZ_CP042582_1_5306979_5308640 or NZ_CP042582_1_5761636_5760167

3. Acyl-[acyl-carrier-protein]:malonyl-[acyl-carrier-protein] C-acyltransferase (decarboxylating) (rxn05347_c0), EC 2.3.1.179, 2.3.1.41
   H+ + Malonyl-acyl-carrierprotein- + Acetyl-ACP -> CO2 + Acetoacetyl-ACP + ACP  (cytosol)
   Genes: NZ_CP042582_1_1431683_1432903 or NZ_CP042582_1_1697096_1695576 or NZ_CP042582_1_1912741_1911539 or NZ_CP042582_1_1995473_1993839 or NZ_CP042582_1_2421667_2423262 or NZ_CP042582_1_289610_288066 or NZ_CP042582_1_3019365_3018400 or NZ_CP042582_1_3287269_3285674 or NZ_CP042582_1_3325721_3324504 or NZ_CP042582_1_3498466_3497210 or NZ_CP042582_1_4995552_4996958 or NZ_CP042582_1_5306979_5308640 or NZ_CP042582_1_5761636_5760167

4. Malonyl-CoA:[acyl-carrier-protein] S-malonyltransferase (rxn05465_c0), EC 2.3.1.86
   Malonyl-CoA + ACP -> CoA + Malonyl-acyl-carrierprotein-  (cytosol)
   Genes: NZ_CP042582_1_1697096_1695576 or NZ_CP042582_1_1995473_1993839 or NZ_CP042582_1_2421667_2423262 or NZ_CP042582_1_289610_288066 or NZ_CP042582_1_3287269_3285674 or NZ_CP042582_1_4995552_4996958 or NZ_CP042582_1_5306979_5308640 or NZ_CP042582_1_5761636_5760167

5. Tetradecanoyl-[acyl-carrier protein]:malonyl-[acyl-carrier-protein] C-acyltransferase (decarboxylating) (rxn05344_c0), EC 2.3.1.179, 2.3.1.41
   H+ + Myristoyl-ACP + Malonyl-acyl-carrierprotein- -> CO2 + 3-oxohexadecanoyl-acp + ACP  (cytosol)
   Genes: NZ_CP042582_1_1431683_1432903 or NZ_CP042582_1_1697096_1695576 or NZ_CP042582_1_1912741_1911539 or NZ_CP042582_1_1995473_1993839 or NZ_CP042582_1_2421667_2423262 or NZ_CP042582_1_289610_288066 or NZ_CP042582_1_3019365_3018400 or NZ_CP042582_1_3287269_3285674 or NZ_CP042582_1_3325721_3324504 or NZ_CP042582_1_3498466_3497210 or NZ_CP042582_1_4995552_4996958 or NZ_CP042582_1_5306979_5308640 or NZ_CP042582_1_5761636_5760167

6. dodecanoyl-[acyl-carrier-protein]:malonyl-[acyl-carrier-protein] C-acyltransferase (decarboxylating) (rxn05345_c0), EC 2.3.1.179, 2.3.1.41
   H+ + Dodecanoyl-ACP + Malonyl-acyl-carrierprotein- -> CO2 + 3-oxotetradecanoyl-acp + ACP  (cytosol)
   Genes: NZ_CP042582_1_1431683_1432903 or NZ_CP042582_1_1697096_1695576 or NZ_CP042582_1_1912741_1911539 or NZ_CP042582_1_1995473_1993839 or NZ_CP042582_1_2421667_2423262 or NZ_CP042582_1_289610_288066 or NZ_CP042582_1_3019365_3018400 or NZ_CP042582_1_3287269_3285674 or NZ_CP042582_1_3325721_3324504 or NZ_CP042582_1_3498466_3497210 or NZ_CP042582_1_4995552_4996958 or NZ_CP042582_1_5306979_5308640 or NZ_CP042582_1_5761636_5760167

7. butyryl-[acyl-carrier protein]:malonyl-[acyl-carrier-protein] C-acyltransferase (decarboxylating) (rxn05346_c0), EC 2.3.1.179, 2.3.1.41
   H+ + Butyryl-ACP + Malonyl-acyl-carrierprotein- -> CO2 + 3-Oxohexanoyl-[acp] + ACP  (cytosol)
   Genes: NZ_CP042582_1_1431683_1432903 or NZ_CP042582_1_1697096_1695576 or NZ_CP042582_1_1912741_1911539 or NZ_CP042582_1_1995473_1993839 or NZ_CP042582_1_2421667_2423262 or NZ_CP042582_1_289610_288066 or NZ_CP042582_1_3019365_3018400 or NZ_CP042582_1_3287269_3285674 or NZ_CP042582_1_3325721_3324504 or NZ_CP042582_1_3498466_3497210 or NZ_CP042582_1_4995552_4996958 or NZ_CP042582_1_5306979_5308640 or NZ_CP042582_1_5761636_5760167

8. Decanoyl-[acyl-carrier protein]:malonyl-[acyl-carrier-protein] C-acyltransferase (decarboxylating) (rxn05348_c0), EC 2.3.1.179, 2.3.1.41
   H+ + Decanoyl-ACP + Malonyl-acyl-carrierprotein- -> CO2 + 3-oxododecanoyl-acp + ACP  (cytosol)
   Genes: NZ_CP042582_1_1431683_1432903 or NZ_CP042582_1_1697096_1695576 or NZ_CP042582_1_1912741_1911539 or NZ_CP042582_1_1995473_1993839 or NZ_CP042582_1_2421667_2423262 or NZ_CP042582_1_289610_288066 or NZ_CP042582_1_3019365_3018400 or NZ_CP042582_1_3287269_3285674 or NZ_CP042582_1_3325721_3324504 or NZ_CP042582_1_3498466_3497210 or NZ_CP042582_1_4995552_4996958 or NZ_CP042582_1_5306979_5308640 or NZ_CP042582_1_5761636_5760167

9. hexanoyl-[acyl-carrier protein]:malonyl-[acyl-carrier-protein] C-acyltransferase (decarboxylating) (rxn05350_c0), EC 2.3.1.179, 2.3.1.41
   H+ + Hexanoyl-ACP + Malonyl-acyl-carrierprotein- -> CO2 + 3-oxooctanoyl-acp + ACP  (cytosol)
   Genes: NZ_CP042582_1_1431683_1432903 or NZ_CP042582_1_1697096_1695576 or NZ_CP042582_1_1912741_1911539 or NZ_CP042582_1_1995473_1993839 or NZ_CP042582_1_2421667_2423262 or NZ_CP042582_1_289610_288066 or NZ_CP042582_1_3019365_3018400 or NZ_CP042582_1_3287269_3285674 or NZ_CP042582_1_3325721_3324504 or NZ_CP042582_1_3498466_3497210 or NZ_CP042582_1_4995552_4996958 or NZ_CP042582_1_5306979_5308640 or NZ_CP042582_1_5761636_5760167